A KEGG organism pathway
Organism: Tepidibacter hydrothermalis (Prokaryotes > Bacteria > Clostridia > Tepidibacter)
Derived from the reference map by orthology, which does not show that the pathway is active here.

Reactions:
Hexanoyl-CoA => trans-Hex-2-enoyl-CoA. Hexanoyl-CoA + FAD <=> trans-Hex-2-enoyl-CoA + FADH2 (R04751, EC 1.3.8.1). Catalysed by butyryl-CoA dehydrogenase: P4S50_14405, P4S50_18500.
3-Oxohexanoyl-CoA <=> Butanoyl-CoA + Acetyl-CoA. Acetyl-CoA + Butanoyl-CoA <=> CoA + 3-Oxohexanoyl-CoA (R01177, EC 2.3.1.9). Catalysed by acetyl-CoA C-acetyltransferase: P4S50_04515, P4S50_05180.
Butanoyl-CoA => Crotonoyl-CoA. Butanoyl-CoA + FAD <=> FADH2 + Crotonoyl-CoA (R01175, EC 1.3.8.1). Catalysed by butyryl-CoA dehydrogenase: P4S50_14405, P4S50_18500.
Acetoacetyl-CoA <=> Acetyl-CoA. 2 Acetyl-CoA <=> CoA + Acetoacetyl-CoA (R00238, EC 2.3.1.9). Catalysed by acetyl-CoA C-acetyltransferase: P4S50_04515, P4S50_05180.
Primary alcohol <=> Aldehyde. Primary alcohol + NAD+ <=> Aldehyde + NADH + H+ (R00623, EC 1.1.1.1). Catalysed by alcohol dehydrogenase: P4S50_18880.

Name of this pathway: Fatty acid degradation - Tepidibacter hydrothermalis
KEGG pathway thyr00071
Class: Metabolism > Lipid metabolism
